A KEGG organism pathway
Organism: Marinobacterium sp. LSUCC0821 (Prokaryotes > Bacteria > other Gammaproteobacteria > Marinobacterium)
Genes are placed on KEGG's reference pathway by orthology. The organism may not use every step.
Only part of this genome's gene assignments is listed here.

Reactions
- Malonyl-CoA + Acyl-carrier protein => Malonyl-[acyl-carrier protein]. Malonyl-CoA + Acyl-carrier protein <=> CoA + Malonyl-[acyl-carrier protein] (R01626, EC 2.3.1.39). Catalysed by [acyl-carrier-protein] S-malonyltransferase: fabD (HH196_05430).
- Apo-[acyl-carrier protein] => Acyl-carrier protein. CoA + Apo-[acyl-carrier protein] <=> Adenosine 3',5'-bisphosphate + Acyl-carrier protein (R01625, EC 2.7.8.7). Catalysed by holo-[acyl-carrier protein] synthase: HH196_00850.

Name of this pathway: Mycolic acid biosynthesis - Marinobacterium sp. LSUCC0821
KEGG pathway marl00074
Class: Metabolism > Lipid metabolism
